Organism: Xenopus tropicalis

Receptors in cell-cell communication lists:
1. itgal: listed by ConnectomeDB2025; inferred from the human pair; PMID 11812992, 15528364
2. itgb2: listed by ConnectomeDB2025; inferred from the human pair; PMID 11812992, 15528364
3. jam2: listed by ConnectomeDB2025; inferred from the human pair; PMID 25119047

Ligand: tstd1